# Cytoskeleton organisation > microtubular network > microtubule Tubulin heterodimer formation > gamma-Tubulin Ring Complex (gamma-TuRC) > component GCP5

Organism: Cardamine hirsuta
Source: MapMan bin assignment (PLAZA 5.0)

Genes assigned to this bin (1):
- CARHR074230

Identifier: 20.1.2.1.5
Parent bin: Cytoskeleton organisation > microtubular network > microtubule Tubulin heterodimer formation > gamma-Tubulin Ring Complex (gamma-TuRC)
